MapMan bin: Photosynthesis > calvin cycle > ribulose-1,5-bisphosphat carboxylase/oxygenase (RuBisCo) activity > RuBisCo assembly > auxiliary co-chaperone (CPN10)
Species: Zea mays
Database: MapMan bin assignment (MapMan store resource 537)
Identifier: 1.2.1.2.3
Parent bin: Photosynthesis > calvin cycle > ribulose-1,5-bisphosphat carboxylase/oxygenase (RuBisCo) activity > RuBisCo assembly

Genes assigned to this bin (3):
- LOC100381273 (chloroplast chaperonin 10)
- LOC103645976 (10 kDa chaperonin 1, chloroplastic)
- LOC100273606 (CHL-CPN10)
